MapMan bin: Carbohydrate metabolism
Species: Lolium perenne
Database: MapMan bin assignment (PLAZA 5.0)
Identifier: 3
Child terms with annotated genes: Carbohydrate metabolism > sucrose metabolism (75); Carbohydrate metabolism > gluconeogenesis (5); Carbohydrate metabolism > fermentation (20); Carbohydrate metabolism > plastidial glycolysis (14); Carbohydrate metabolism > nucleotide sugar biosynthesis (59); Carbohydrate metabolism > starch metabolism (47); Carbohydrate metabolism > trehalose metabolism (18); Carbohydrate metabolism > oligosaccharide metabolism (12); Carbohydrate metabolism > sorbitol metabolism (2); Carbohydrate metabolism > mannose metabolism (9); Carbohydrate metabolism > galactose metabolism (1); Carbohydrate metabolism > ribose metabolism (2); Carbohydrate metabolism > oxidative pentose phosphate pathway (18)

Carbohydrate metabolism > sucrose metabolism (75):
V3.Lp_chr1_0G1210, V3.Lp_chr1_0G13578, V3.Lp_chr1_0G16220, V3.Lp_chr1_0G17768, V3.Lp_chr1_0G3380, V3.Lp_chr1_0G4496, V3.Lp_chr1_0G5154, V3.Lp_chr1_0G5904, V3.Lp_chr1_0G9204, V3.Lp_chr2_0G10908, V3.Lp_chr2_0G1394, V3.Lp_chr2_0G15284, V3.Lp_chr2_0G15438, V3.Lp_chr2_0G15446, V3.Lp_chr2_0G18406, V3.Lp_chr2_0G19186, V3.Lp_chr2_0G2112, V3.Lp_chr2_0G22944, V3.Lp_chr2_0G23514, V3.Lp_chr2_0G23526, V3.Lp_chr2_0G23534, V3.Lp_chr2_0G5016, V3.Lp_chr3_0G11496, V3.Lp_chr3_0G13346, V3.Lp_chr3_0G16390,
V3.Lp_chr3_0G17346, V3.Lp_chr3_0G19948, V3.Lp_chr3_0G20326, V3.Lp_chr3_0G21600, V3.Lp_chr3_0G22048, V3.Lp_chr3_0G22498, V3.Lp_chr3_0G23922, V3.Lp_chr3_0G25508, V3.Lp_chr3_0G25514, V3.Lp_chr3_0G26072, V3.Lp_chr3_0G3734, V3.Lp_chr3_0G3812, V3.Lp_chr3_0G470, V3.Lp_chr3_0G8422, V3.Lp_chr3_0G9158, V3.Lp_chr4_0G1002, V3.Lp_chr4_0G10768, V3.Lp_chr4_0G11938, V3.Lp_chr4_0G126, V3.Lp_chr4_0G17952, V3.Lp_chr4_0G19810, V3.Lp_chr4_0G20808, V3.Lp_chr4_0G21736, V3.Lp_chr4_0G26006, V3.Lp_chr4_0G5904,
V3.Lp_chr4_0G6728, V3.Lp_chr5_0G18266, V3.Lp_chr5_0G3570, V3.Lp_chr5_0G832, V3.Lp_chr6_0G10138, V3.Lp_chr6_0G10722, V3.Lp_chr6_0G15676, V3.Lp_chr6_0G20722, V3.Lp_chr6_0G2238, V3.Lp_chr6_0G2990, V3.Lp_chr6_0G2998, V3.Lp_chr6_0G3944, V3.Lp_chr6_0G5636, V3.Lp_chr6_0G694, V3.Lp_chr6_0G9570, V3.Lp_chr7_0.1G10152, V3.Lp_chr7_0.1G12078, V3.Lp_chr7_0.1G12568, V3.Lp_chr7_0.1G1720, V3.Lp_chr7_0.1G62, V3.Lp_chr7_0.1G64, V3.Lp_chr7_0.1G76, V3.Lp_chr7_0.1G7836, V3.Lp_scaffold_279G18, V3.Lp_scaffold_633G110

Carbohydrate metabolism > gluconeogenesis (5):
V3.Lp_chr1_0G12800, V3.Lp_chr1_0G16220, V3.Lp_chr2_0G7570, V3.Lp_chr3_0G20326, V3.Lp_chr4_0G23012

Carbohydrate metabolism > fermentation (20):
V3.Lp_chr1_0G17202 V3.Lp_chr1_0G17436 V3.Lp_chr2_0G1020 V3.Lp_chr2_0G1030 V3.Lp_chr3_0G2366 V3.Lp_chr4_0G11088 V3.Lp_chr4_0G11090 V3.Lp_chr4_0G11092 V3.Lp_chr4_0G11100 V3.Lp_chr4_0G19780 V3.Lp_chr4_0G19782 V3.Lp_chr4_0G19798 V3.Lp_chr4_0G19800 V3.Lp_chr5_0G4090 V3.Lp_chr6_0G15168 V3.Lp_chr6_0G2290 V3.Lp_chr7_0.1G2832 V3.Lp_chr7_0.1G7014 V3.Lp_scaffold_291G24 V3.Lp_scaffold_8951G2

Carbohydrate metabolism > plastidial glycolysis (14):
V3.Lp_chr6_0G19794, V3.Lp_chr4_0G12016, V3.Lp_chr1_0G16658, V3.Lp_chr1_0G11432, V3.Lp_chr5_0G6582, V3.Lp_chr5_0G12868, V3.Lp_chr2_0G3018, V3.Lp_chr6_0G4958, V3.Lp_chr1_0G8828, V3.Lp_chr5_0G12018, V3.Lp_chr2_0G10958, V3.Lp_chr7_0.1G5442, V3.Lp_chr3_0G14206, V3.Lp_chr3_0G6030

Carbohydrate metabolism > nucleotide sugar biosynthesis (59):
- V3.Lp_chr4_0G13006
- V3.Lp_chr7_0.1G10970
- V3.Lp_chr4_0G16162
- V3.Lp_chr2_0G21034
- V3.Lp_chr6_0G9164
- V3.Lp_chr4_0G19324
- V3.Lp_chr3_0G18338
- V3.Lp_chr2_0G5346
- V3.Lp_chr1_0G7126
- V3.Lp_chr7_0.1G3978
- V3.Lp_chr7_0.1G10594
- V3.Lp_chr5_0G11336
- V3.Lp_chr4_0G28934
- V3.Lp_chr4_0G3676
- V3.Lp_chr1_0G19938
- V3.Lp_chr6_0G9192
- V3.Lp_chr7_0.1G1622
- V3.Lp_chr3_0G20072
- V3.Lp_chr7_0.1G11828
- V3.Lp_chr2_0G20782
- V3.Lp_chr3_0G11160
- V3.Lp_chr2_0G10558
- V3.Lp_chr4_0G5190
- V3.Lp_chr4_0G12336
- V3.Lp_chr6_0G14626
- V3.Lp_chr4_0G22530
- V3.Lp_chr1_0G13804
- V3.Lp_chr5_0G15480
- V3.Lp_chr6_0G12268
- V3.Lp_chr4_0G9970
- V3.Lp_chr2_0G12060
- V3.Lp_chr2_0G2866
- V3.Lp_chr6_0G1716
- V3.Lp_chr5_0G1534
- V3.Lp_chr3_0G16706
- V3.Lp_scaffold_291G44
- V3.Lp_chr4_0G6782
- V3.Lp_chr7_0.1G720
- V3.Lp_chr2_0G12184
- V3.Lp_chr1_0G5448
- V3.Lp_chr7_0.1G6036
- V3.Lp_chr7_0.1G10588
- V3.Lp_chr2_0G23234
- V3.Lp_chr5_0G17002
- V3.Lp_chr7_0.1G7570
- V3.Lp_chr4_0G23220
- V3.Lp_chr6_0G18232
- V3.Lp_chr6_0G7476
- V3.Lp_chr5_0G16014
- V3.Lp_chr4_0G19120
- V3.Lp_chr7_0.1G9402
- V3.Lp_chr5_0G8322
- V3.Lp_scaffold_1119G2
- V3.Lp_chr6_0G2730
- V3.Lp_chr7_0.1G722
- V3.Lp_chr3_0G25832
- V3.Lp_chr7_0.1G7550
- V3.Lp_chr6_0G13502
- V3.Lp_chr7_0.1G7280

Carbohydrate metabolism > starch metabolism (47):
V3.Lp_chr5_0G18932, V3.Lp_chr3_0G20820, V3.Lp_chr6_0G5664, V3.Lp_chr5_0G14312, V3.Lp_chr2_0G7342, V3.Lp_chr6_0G1212, V3.Lp_chr3_0G18806, V3.Lp_chr4_0G27050, V3.Lp_chr1_0G11318, V3.Lp_chr5_0G14326, V3.Lp_chr2_0G21440, V3.Lp_chr7_0.1G11760, V3.Lp_chr7_0.1G1066, V3.Lp_chr4_0G5182, V3.Lp_chr2_0G4430, V3.Lp_chr7_0.1G562, V3.Lp_chr7_0.1G7156, V3.Lp_scaffold_279G44, V3.Lp_chr4_0G20708, V3.Lp_chr7_0.1G324, V3.Lp_chr4_0G10106, V3.Lp_chr1_0G19188, V3.Lp_chr2_0G15262, V3.Lp_chr4_0G26758, V3.Lp_chr5_0G14608,
V3.Lp_chr6_0G3936, V3.Lp_chr1_0G6826, V3.Lp_chr4_0G5912, V3.Lp_chr7_0.1G10298, V3.Lp_chr1_0G13116, V3.Lp_chr7_0.1G6236, V3.Lp_chr4_0G8026, V3.Lp_chr7_0.1G12448, V3.Lp_chr7_0.1G10300, V3.Lp_chr7_0.1G2358, V3.Lp_chr2_0G2436, V3.Lp_chr3_0G15782, V3.Lp_chr5_0G14782, V3.Lp_chr7_0.1G8364, V3.Lp_chr2_0G7362, V3.Lp_chr1_0G6646, V3.Lp_chr6_0G16780, V3.Lp_chr3_0G4952, V3.Lp_chr6_0G5952, V3.Lp_chr1_0G8138, V3.Lp_chr1_0G4938, V3.Lp_chr5_0G8806

Carbohydrate metabolism > trehalose metabolism (18):
- V3.Lp_chr1_0G10880
- V3.Lp_chr1_0G17620
- V3.Lp_chr1_0G1928
- V3.Lp_chr1_0G9994
- V3.Lp_chr2_0G18928
- V3.Lp_chr2_0G18930
- V3.Lp_chr2_0G4568
- V3.Lp_chr2_0G4606
- V3.Lp_chr2_0G4614
- V3.Lp_chr2_0G4626
- V3.Lp_chr4_0G18220
- V3.Lp_chr4_0G18236
- V3.Lp_chr5_0G11918
- V3.Lp_chr5_0G13076
- V3.Lp_chr6_0G13018
- V3.Lp_chr6_0G16240
- V3.Lp_chr7_0.1G2212
- V3.Lp_chr7_0.1G5868

Carbohydrate metabolism > oligosaccharide metabolism (12):
- V3.Lp_chr2_0G14710
- V3.Lp_chr2_0G14714
- V3.Lp_chr3_0G6152
- V3.Lp_chr7_0.1G1372
- V3.Lp_chr1_0G6278
- V3.Lp_chr3_0G6124
- V3.Lp_chr7_0.1G3428
- V3.Lp_chr1_0G19680
- V3.Lp_chr1_0G19714
- V3.Lp_chr4_0G21688
- V3.Lp_chr3_0G2000
- V3.Lp_chr2_0G2476

Carbohydrate metabolism > sorbitol metabolism (2):
V3.Lp_chr6_0G9676, V3.Lp_chr7_0.1G4288

Carbohydrate metabolism > mannose metabolism (9):
- V3.Lp_chr1_0G11418
- V3.Lp_chr2_0G9202
- V3.Lp_chr3_0G5274
- V3.Lp_chr4_0G14920
- V3.Lp_chr6_0G9676
- V3.Lp_chr7_0.1G158
- V3.Lp_chr7_0.1G160
- V3.Lp_chr7_0.1G1754
- V3.Lp_chr7_0.1G8346

Carbohydrate metabolism > galactose metabolism (1):
V3.Lp_chr4_0G2004

Carbohydrate metabolism > ribose metabolism (2):
V3.Lp_chr3_0G14350, V3.Lp_chr3_0G14448

Carbohydrate metabolism > oxidative pentose phosphate pathway (18):
- V3.Lp_chr2_0G11082
- V3.Lp_chr2_0G1184
- V3.Lp_chr2_0G13950
- V3.Lp_chr2_0G17198
- V3.Lp_chr2_0G5382
- V3.Lp_chr2_0G838
- V3.Lp_chr2_0G864
- V3.Lp_chr3_0G22856
- V3.Lp_chr4_0G17672
- V3.Lp_chr4_0G17774
- V3.Lp_chr4_0G21670
- V3.Lp_chr5_0G16086
- V3.Lp_chr5_0G17032
- V3.Lp_chr5_0G17036
- V3.Lp_chr6_0G11064
- V3.Lp_chr7_0.1G4336
- V3.Lp_chr7_0.1G632
- V3.Lp_scaffold_9104G2
